CTP biosynthesis via salvage pathway in Clostridium drakei

Class: Pyrimidine metabolism. Proteins placed by automatic annotation (unreviewed entries).

Sub-pathway: CTP from cytidine
Step 1 of 3: uridine/cytidine kinase (EC 2.7.1.48). Genes: udk (B9W14_05185, A0A2U8DMX6)
  uridine + ATP = UMP + ADP + H(+) [RHEA:16825]
  cytidine + ATP = CMP + ADP + H(+) [RHEA:24674]
